AMP biosynthesis via de novo pathway in Tsuneonella aeria

Class: Purine metabolism. Proteins placed by automatic annotation (unreviewed entries).

Sub-pathway: AMP from IMP
Step 1 of 2: adenylosuccinate synthase (EC 6.3.4.4). Genes: purA (GRI40_04830, A0A6I4TD16)
  IMP + L-aspartate + GTP = N(6)-(1,2-dicarboxyethyl)-AMP + GDP + phosphate + 2 H(+) [RHEA:15753]
Step 2 of 2: adenylosuccinate lyase (EC 4.3.2.2). Genes: GRI40_01445 (A0A6I4TBV9)
  (2S)-2-[5-amino-1-(5-phospho-beta-D-ribosyl)imidazole-4-carboxamido]succinate = 5-amino-1-(5-phospho-beta-D-ribosyl)imidazole-4-carboxamide + fumarate [RHEA:23920]
  N(6)-(1,2-dicarboxyethyl)-AMP = fumarate + AMP [RHEA:16853]
